# Protein biosynthesis > organelle machinery > mitochondrial ribosome biogenesis > large ribosomal subunit proteome > component bL21m

Organism: Lotus japonicus
Source: MapMan bin assignment (MapMan store resource 543)

Genes assigned to this bin (1):
- lotjagi4g1v0056300

Identifier: 17.6.1.2.19
Parent bin: Protein biosynthesis > organelle machinery > mitochondrial ribosome biogenesis > large ribosomal subunit proteome
